A KEGG organism pathway
Organism: Rickettsia prowazekii Dachau (Prokaryotes > Bacteria > Alphaproteobacteria > Rickettsia)
Genes are placed on KEGG's reference pathway by orthology. The organism may not use every step.

## Genes
  MA3_02375: cysteine desulfurase [K04487; EC 2.8.1.7]
  MA3_02380: NifS protein [K04487; EC 2.8.1.7]
  mnmA (MA3_01505): tRNA-specific 2-thiouridylase MnmA [K00566; EC 2.8.1.13]

The pathway described above: Sulfur relay system - Rickettsia prowazekii Dachau
KEGG pathway rpz04122
Class: Genetic Information Processing > Folding, sorting and degradation
